Organism: Caligus rogercresseyi. Proteins placed by automatic annotation (unreviewed entries).

Sub-pathway: N-acetyl-alpha-D-glucosamine 1-phosphate from alpha-D-glucosamine 6-phosphate (route I)
Step 1 of 2: glucosamine-phosphate N-acetyltransferase (EC 2.3.1.4). Genes: GNA1 (C1BNX1)
  D-glucosamine 6-phosphate + acetyl-CoA = N-acetyl-D-glucosamine 6-phosphate + CoA + H(+) [RHEA:10292]

Pathway: UDP-N-acetyl-alpha-D-glucosamine biosynthesis (nucleotide-sugar biosynthesis) in Caligus rogercresseyi.
